Organism: Asbolus verrucosus. Proteins placed by automatic annotation (unreviewed entries).

Sub-pathway: (S)-lactate from pyruvate
Step 1 of 1: L-lactate dehydrogenase (EC 1.1.1.27). Genes: BDFB_012818 (A0A482VRD4), BDFB_012677 (A0A482VUX7)
  (S)-lactate + NAD(+) = pyruvate + NADH + H(+) [RHEA:23444]

Pathway: pyruvate fermentation to lactate (fermentation) in Asbolus verrucosus.
